1,4-dihydroxy-2-naphthoate biosynthesis in Corynebacterium phoceense

Class: Quinol/quinone metabolism. Proteins placed by automatic annotation (unreviewed entries).

Sub-pathway: 1,4-dihydroxy-2-naphthoate from chorismate
Step 2 of 7: 2-succinyl-5-enolpyruvyl-6-hydroxy-3-cyclohexene-1-carboxylic-acid synthase (EC 2.2.1.9). Genes: menD (EJK80_02050, A0A540R9H0)
  isochorismate + 2-oxoglutarate + H(+) = 5-enolpyruvoyl-6-hydroxy-2-succinyl-cyclohex-3-ene-1-carboxylate + CO2 [RHEA:25593]
Step 4 of 7: o-succinylbenzoate synthase (EC 4.2.1.113). Genes: menC (EJK80_02035, A0A540R9T9)
  (1R,6R)-6-hydroxy-2-succinyl-cyclohexa-2,4-diene-1-carboxylate = 2-succinylbenzoate + H2O [RHEA:10196]
Step 6 of 7: 1,4-dihydroxy-2-naphthoyl-CoA synthase (EC 4.1.3.36). Genes: menB (EJK80_02000, A0A540R9F9)
  2-succinylbenzoyl-CoA + H(+) = 1,4-dihydroxy-2-naphthoyl-CoA + H2O [RHEA:26562]
